Pseudomonas sp. P9_2
====================

Carbohydrate-active enzymes of this genome, by CAZy family (locus or protein name [GenBank protein]).
Taxonomy ID: 3043447
Lineage: cellular organisms; Bacteria; Pseudomonadati; Pseudomonadota; Gammaproteobacteria; Pseudomonadales; Pseudomonadaceae; Pseudomonas; unclassified Pseudomonas
Glycoside Hydrolases (GH) in 34 proteins; GlycosylTransferases (GT) in 39 proteins; Polysaccharide Lyases (PL) in 2 proteins; Carbohydrate Esterases (CE) in 4 proteins; Auxiliary Activitys (AA) in 1 proteins; Carbohydrate-Binding Modules (CBM) in 7 proteins

GH3
  QMK52_26750 (NagZ) [WPN52455.1]
  QMK52_00190 (BglX) [WPN52597.1]
GH13
  QMK52_20315 [WPN51230.1]
  QMK52_12555 (TreC) [WPN54931.1]
  QMK52_20320 (TreS) [WPN51231.1]
  QMK52_21935 (TreS) [WPN51540.1]
  QMK52_22115 [WPN51572.1]
GH15
  QMK52_25010 [WPN52131.1]
GH17
  QMK52_25780 [WPN52267.1]
GH19
  QMK52_01155 [WPN52783.1]
GH23
  QMK52_14790 [WPN50190.1]
  QMK52_26260 [WPN52361.1]
  QMK52_12575 (MltF) [WPN54935.1]
  QMK52_26815 [WPN52468.1]
GH23+CBM50+CBM50
  QMK52_19755 [WPN51126.1]
GH39
  QMK52_25080 [WPN52144.1]
GH50
  QMK52_00530 [WPN52663.1]
GH73
  QMK52_15510 (FlgJ) [WPN50328.1]
GH77
  QMK52_22110 (MalQ) [WPN51571.1]
GH102
  QMK52_09245 [WPN54324.1]
GH103
  QMK52_10860 [WPN54617.1]
  QMK52_10825 (MltB) [WPN54611.1]
GH186
  QMK52_01055 [WPN52764.1]
  QMK52_05280 [WPN53569.1]
GHnc
  QMK52_24655 [WPN52062.1]
  QMK52_22750 [WPN51695.1]
  QMK52_05895 [WPN53685.1]
  QMK52_14315 (MltG) [WPN50099.1]
  QMK52_10830 [WPN54612.1]
GT2
  QMK52_22145 [WPN51578.1]
  QMK52_04980 [WPN53511.1]
  QMK52_06340 (PgaC) [WPN53770.1]
  QMK52_02175 (Alg8) [WPN52982.1]
  QMK52_25060 [WPN52140.1]
  QMK52_05275 (MdoH) [WPN53568.1]
  QMK52_26400 [WPN52388.1]
  QMK52_04775 [WPN53470.1]
  QMK52_21280 (ArnC) [WPN51415.1]
GT2+GH17
  QMK52_00845 [WPN52723.1]
GT4
  QMK52_26395 [WPN52387.1]
  QMK52_12105 (fragment) [WPN54846.1]
  QMK52_25075 [WPN52143.1]
  QMK52_13065 [WPN55027.1]
  QMK52_25090 [WPN52146.1]
  QMK52_26390 [WPN52386.1]
  QMK52_04830 [WPN53481.1]
  QMK52_25085 [WPN52145.1]
  QMK52_04780 [WPN53471.1]
GT5
  QMK52_22100 (GlgA) [WPN51569.1]
GT9
  QMK52_04835 (WaaC) [WPN53482.1]
  QMK52_04840 (WaaF) [WPN53483.1]
GT19
  QMK52_00730 (LpxB) [WPN52702.1]
GT28
  QMK52_02385 (MurG) [WPN53023.1]
GT30
  QMK52_04725 (WaaA) [WPN53461.1]
GT35
  QMK52_05385 [WPN53589.1]
GT51
  QMK52_04025 (PbpC) [WPN53327.1]
  QMK52_08940 (MtgA) [WPN54264.1]
  QMK52_05110 [WPN53535.1]
  QMK52_11760 (MrcB) [WPN54786.1]
GT83
  QMK52_21295 (ArnT) [WPN51418.1]
  QMK52_17360 (ArnT) [WPN50672.1]
GT104
  QMK52_26140 (EarP) [WPN52337.1]
GT119
  QMK52_02390 (FtsW) [WPN55326.1]
  QMK52_10820 (RodA) [WPN55217.1]
GT121
  QMK52_04770 [WPN53469.1]
GTnc
  QMK52_19790 [WPN51131.1]
  QMK52_20245 [WPN51216.1]
  QMK52_05955 (fragment) [WPN53697.1]
PL5
  QMK52_02205 [WPN52987.1]
PL7
  QMK52_09325 [WPN54339.1]
CE4
  QMK52_15970 (PuuE) [WPN50417.1]
CE4+GH153
  QMK52_06345 (PgaB) [WPN53771.1]
CE9
  QMK52_12620 (NagA) [WPN54943.1]
CE11
  QMK52_02355 (LpxC) [WPN53017.1]
AA10
  QMK52_16380 [WPN50496.1]
CBM48+GH13
  QMK52_22105 (TreZ) [WPN51570.1]
  QMK52_22125 (GlgX) [WPN51574.1]
  QMK52_20325 (GlgB) [WPN51232.1]
CBM50
  QMK52_05685 (LysM) [WPN53645.1]
  QMK52_04590 [WPN53436.1]
  QMK52_00640 [WPN52685.1]